Acetyl-CoA biosynthesis in Pedobacter endophyticus

Class: Metabolic intermediate biosynthesis. Proteins placed by automatic annotation (unreviewed entries).

Sub-pathway: acetyl-CoA from acetate
Step 1 of 2: acetate kinase (EC 2.7.2.1). Genes: ackA (IZT61_21435, A0A7S9KZ98)
  acetate + ATP = acetyl phosphate + ADP [RHEA:11352]
Step 2 of 2: phosphate acetyltransferase (EC 2.3.1.8). Genes: pta (IZT61_21440, A0A7S9KZ83)
  acetyl-CoA + phosphate = acetyl phosphate + CoA [RHEA:19521]
